Ether lipid biosynthesis in Clupea harengus

Class: Glycerolipid metabolism. Proteins placed by automatic annotation (unreviewed entries).

Member: alkylglycerone-phosphate synthase (EC 2.5.1.26). Genes: agps (A0A6P3W7P8)
  a long chain fatty alcohol + a 1-acylglycerone 3-phosphate = a 1-O-alkylglycerone 3-phosphate + a long-chain fatty acid + H(+) [RHEA:36171]
  1-hexadecanoylglycerone 3-phosphate + hexadecan-1-ol = 1-O-hexadecylglycerone 3-phosphate + hexadecanoate + H(+) [RHEA:40659]
  1-hexadecanoylglycerone 3-phosphate + a long-chain fatty acid = a 1-acylglycerone 3-phosphate + hexadecanoate [RHEA:40727]
